Organism: Thermomonas carbonis. Proteins placed by automatic annotation (unreviewed entries).

Sub-pathway: L-methionine from S-methyl-5-thio-alpha-D-ribose 1-phosphate
Step 1 of 6: S-methyl-5-thioribose-1-phosphate isomerase (EC 5.3.1.23). Genes: mtnA (H9L16_12520, A0A7G9SNR4)
  5-(methylsulfanyl)-alpha-D-ribose 1-phosphate = 5-(methylsulfanyl)-D-ribulose 1-phosphate [RHEA:19989]
  5-deoxy-alpha-D-ribose 1-phosphate = 5-deoxy-D-ribulose 1-phosphate [RHEA:61296]
Step 2 of 6: methylthioribulose 1-phosphate dehydratase (EC 4.2.1.109). Genes: mtnB (H9L16_14510, A0A7G9SPR4)
  5-(methylsulfanyl)-D-ribulose 1-phosphate = 5-methylsulfanyl-2,3-dioxopentyl phosphate + H2O [RHEA:15549]
Step 3 of 6: acireductone synthase (EC 3.1.3.77). Genes: mtnC (H9L16_14520, A0A7G9SV25)
  5-methylsulfanyl-2,3-dioxopentyl phosphate + H2O = 1,2-dihydroxy-5-(methylsulfanyl)pent-1-en-3-one + phosphate [RHEA:21700]

Pathway: L-methionine biosynthesis via salvage pathway (amino-acid biosynthesis) in Thermomonas carbonis.
